MapMan bin: Cytoskeleton organisation > microtubular network > microtubule dynamics > microtubule (MT) plus-end-tracking > MT plus-end-tracking protein (SPR1)
Species: Vaccinium macrocarpon
Database: MapMan bin assignment (PLAZA 5.0)
Identifier: 20.1.5.1.3
Parent bin: Cytoskeleton organisation > microtubular network > microtubule dynamics > microtubule (MT) plus-end-tracking

Genes assigned to this bin (4):
- vmacro10432
- vmacro11401
- vmacro18141
- vmacro20930
